One subsystem of AGORA2 Acinetobacter nosocomialis WC 487, a genome-scale metabolic model of Acinetobacter nosocomialis WC 487, version 2.01: 15 reactions and 6 genes.

reaction | equation | compartment | EC | gene rule | PMID
8-amino-7-oxononanoate synthase | L-alanine + H+ + Pimeloyl-CoA <-> 8-Amino-7-oxononanoate + CO2 + CoA | cytosol | 2.3.1.47 | - | -
adenosylmethionine-8-amino-7-oxononanoate transaminase | 8-Amino-7-oxononanoate + S-Adenosyl-L-methionine <-> S-Adenosyl-4-methylthio-2-oxobutanoate + 7,8-Diaminononanoate | cytosol | 2.6.1.62 | 903917.3.1092.peg | -
dethiobiotin synthase | ATP + CO2 + 7,8-Diaminononanoate -> ADP + Dethiobiotin + 3 H+ + phosphate | cytosol | 6.3.3.3 | 903917.3.1095.peg | -
Biotin synthase | S-Adenosyl-L-methionine + Dethiobiotin + Sulfur -> Biotin + 5-Deoxyadenosine + H+ + L-methionine | cytosol | 2.8.1.6 | 903917.3.3474.peg | -
biotin-carboxyl-carrier-protein:carbon-dioxide ligase (ADP-forming) | Holocarboxylase (biotin covalent bound to Lys residue of apoC) + ATP + Bicarbonate -> ADP + Carboxybiotin-carboxyl-carrier protein + H+ + phosphate | cytosol | - | Acinetobacter_nosocomialis_WC_487__.RAST.CDS.2797 and Acinetobacter_nosocomialis_WC_487__.RAST.CDS.2798 and unknown genes | -
Malonyl-CoA methyltransferase BioC | S-Adenosyl-L-methionine + Malonyl-CoA -> S-Adenosyl-L-homocysteine + Malonyl-CoA methyl ester | cytosol | 2.1.1.197 | - | -
Malonyl-CoA condensation catalyzed by FabH | H+ + Malonyl-[acyl-carrier protein] + Malonyl-CoA methyl ester -> 3-ketoglutaryl-ACP methyl ester + CO2 + CoA | cytosol | - | - | -
3-ketoacyl-ACP-reductase (FabG) | 3-ketoglutaryl-ACP methyl ester + H+ + NADPH -> 3-hydroxyglutaryl-ACP methyl ester + NADP+ | cytosol | - | - | -
3-hydroxyacyl-ACP-dehydratase (FabZ) | 3-hydroxyglutaryl-ACP methyl ester -> Enoylglutaryl-ACP methyl ester + H2O | cytosol | - | - | -
Enoyl-ACP-reductase (FabI) | Enoylglutaryl-ACP methyl ester + H+ + NADPH -> Glutaryl-ACP methyl ester + NADP+ | cytosol | - | - | -
Glutaryl-ACP condensation catalyzed by FabB or FabF | Glutaryl-ACP methyl ester + H+ + Malonyl-[acyl-carrier protein] -> 3-ketopimeloyl-ACP methyl ester + acyl carrier protein + CO2 | cytosol | - | - | -
3-ketoacyl-ACP-reductase (FabG) | 3-ketopimeloyl-ACP methyl ester + H+ + NADPH -> 3-hydroxypimeloyl-ACP methyl ester + NADP+ | cytosol | - | - | -
3-hydroxyacyl-ACP-dehydratase (FabZ) | 3-hydroxypimeloyl-ACP methyl ester -> Enoylpimeloyl-ACP methyl ester + H2O | cytosol | - | - | -
Enoyl-ACP-reductase (FabI) | Enoylpimeloyl-ACP methyl ester + H+ + NADPH -> NADP+ + Pimeloyl-ACP methyl ester | cytosol | - | - | -
Cleavage of ester from pimeloyl-ACP methyl ester (BioH) | H2O + Pimeloyl-ACP methyl ester -> H+ + methanol + Pimeloyl-ACP | cytosol | 3.1.1.85 | 903917.3.1091_6.peg | -

Subsystem: Biotin metabolism